Dimethylallyl diphosphate biosynthesis in Flavimobilis soli

Class: Isoprenoid biosynthesis. Proteins placed by automatic annotation (unreviewed entries).

Sub-pathway: dimethylallyl diphosphate from (2E)-4-hydroxy-3-methylbutenyl diphosphate
Step 1 of 1: 4-hydroxy-3-methylbut-2-enyl diphosphate reductase (EC 1.17.7.4). Genes: ispH (ATL41_0893, A0A2A9ED46)
  dimethylallyl diphosphate + 2 oxidized [2Fe-2S]-[ferredoxin] + H2O = (2E)-4-hydroxy-3-methylbut-2-enyl diphosphate + 2 reduced [2Fe-2S]-[ferredoxin] + 2 H(+) [RHEA:24825]
  isopentenyl diphosphate + 2 oxidized [2Fe-2S]-[ferredoxin] + H2O = (2E)-4-hydroxy-3-methylbut-2-enyl diphosphate + 2 reduced [2Fe-2S]-[ferredoxin] + 2 H(+) [RHEA:24488]
